Organism: Sinorhizobium meliloti 1021. Proteins placed by automatic annotation (unreviewed entries).

Sub-pathway: 2-oxobutanoate from L-threonine
Step 1 of 1: threonine ammonia-lyase (EC 4.3.1.19). Genes: ilvA (SMc00936, Q92PU9)
  L-threonine = 2-oxobutanoate + NH4(+) [RHEA:22108]

Sub-pathway: 2-oxobutanoate from pyruvate
Step 1 of 3: (R)-citramalate synthase (EC 2.3.3.21). Genes: leuA2 (SMc02546, Q92R15)
  pyruvate + acetyl-CoA + H2O = (3R)-citramalate + CoA + H(+) [RHEA:19045]

Sub-pathway: L-isoleucine from 2-oxobutanoate
Step 1 of 4: acetolactate synthase (EC 2.2.1.6). Genes: ilvI (SMc01431, Q92NR5), ilvH (SMc01430, Q92NR6)
  2 pyruvate + H(+) = (2S)-2-acetolactate + CO2 [RHEA:25249]
Step 4 of 4: branched-chain-amino-acid transaminase (EC 2.6.1.42). Genes: ilvE1 (SMc02896, Q92SX8)
  L-leucine + 2-oxoglutarate = 4-methyl-2-oxopentanoate + L-glutamate [RHEA:18321]
  L-isoleucine + 2-oxoglutarate = (S)-3-methyl-2-oxopentanoate + L-glutamate [RHEA:24801]
  L-valine + 2-oxoglutarate = 3-methyl-2-oxobutanoate + L-glutamate [RHEA:24813]

Pathway: L-isoleucine biosynthesis (amino-acid biosynthesis) in Sinorhizobium meliloti 1021.
